L-alanine degradation via dehydrogenase pathway in Flavobacterium zepuense

Class: Amino-acid degradation. Proteins placed by automatic annotation (unreviewed entries).

Sub-pathway: NH(3) and pyruvate from L-alanine
Step 1 of 1: alanine dehydrogenase (EC 1.4.1.1). Genes: ald (FMM05_17655, A0A552UVQ8)
  L-alanine + NAD(+) + H2O = pyruvate + NH4(+) + NADH + H(+) [RHEA:18405]
